Glycolysis in Entomobacter blattae

Class: Carbohydrate degradation. Proteins placed by automatic annotation (unreviewed entries).

Sub-pathway: D-glyceraldehyde 3-phosphate and glycerone phosphate from D-glucose
Step 2 of 4: glucose-6-phosphate isomerase (EC 5.3.1.9). Genes: tal (JGUZn3_02230, A0A7H1NNX1)
  alpha-D-glucose 6-phosphate = beta-D-fructose 6-phosphate [RHEA:11816]

Sub-pathway: D-glyceraldehyde 3-phosphate from glycerone phosphate
Step 1 of 1: triose-phosphate isomerase (EC 5.3.1.1). Genes: tpiA (JGUZn3_14900, A0A7H1NSF3)
  D-glyceraldehyde 3-phosphate = dihydroxyacetone phosphate [RHEA:18585]

Sub-pathway: pyruvate from D-glyceraldehyde 3-phosphate
Step 2 of 5: phosphoglycerate kinase (EC 2.7.2.3). Genes: pgk (JGUZn3_06730, A0A7H1NQ55)
  (2R)-3-phosphoglycerate + ATP = (2R)-3-phospho-glyceroyl phosphate + ADP [RHEA:14801]
Step 3 of 5: phosphoglycerate mutase (2,3-diphosphoglycerate-dependent) (EC 5.4.2.11); phosphoglycerate mutase (2,3-diphosphoglycerate-independent) (EC 5.4.2.12). Genes: gpmA_1 (JGUZn3_01150, A0A7H1NNM1)
  (2R)-2-phosphoglycerate = (2R)-3-phosphoglycerate [RHEA:15901]
Step 4 of 5: phosphopyruvate hydratase (EC 4.2.1.11). Genes: eno (JGUZn3_14860, A0A7H1NSE9)
  (2R)-2-phosphoglycerate = phosphoenolpyruvate + H2O [RHEA:10164]
Step 5 of 5: pyruvate kinase (EC 2.7.1.40). Genes: ttuE (JGUZn3_04170, A0A7H1NPF7)
  pyruvate + ATP = phosphoenolpyruvate + ADP + H(+) [RHEA:18157]
